malate-oxaloacetate shuttle II

Organism: Zea mays Ky21
Source: MaizeGDB_E2P2_Ky21 E2P2 pathway table (computationally predicted pathway/genome database)

Identifier: PWY-7048
Synonyms: malate valve
Pathway class: Malate-oxaloacetate Shuttle
Evidence in the reference record: experimental
References: PMID 9774405, 8476924

Summary (from the reference record of this pathway):
So far malate-oxaloacetate (MAL-OAA) shuttle has been reported to operate between mitochondria and cytosol (See pathway malate-oxaloacetate shuttle I), as well as between plastid and cytosol (this pathway). This plastidic MAL-OAA shuttle transfers and balances reducing equivalents in the form of malate, between the chloroplast and the cytosol. It removes excess reducing power NADPH from the chloroplast, i.e. NADPH generated by the photosynthetic electron transfer. In this way the electron acceptor NADP+ is regenerated, so that electron transfer and its coupled ATP synthesis can continue. The plastidic MAL-OAA shuttle not only operates in the light, it also operates in the dark, i.e. in chromoplasts and dark-grown chloroplasts. The difference from the light pathway is that in the dark, NADH (as well as ATP) is generated by the glycolic route (glycolysis I), and as such a NADH-MDH is involved in removing NADH (instead of NADPH) from the chloroplast [PMID 15032873]. In the MAL-OAA shuttle, malate can be regarded as an indirect hydrogen carrier.

Reactions in order:
1. oxaloacetate [in] => oxaloacetate [out] (TRANS-RXN-226)
   no enzyme is linked to this step in the database
   follows step 4
2. H+ + NADPH + oxaloacetate <=> (S)-malate + NADP+ (EC 1.1.1.82; MALATE-DEHYDROGENASE-NADP+-RXN)
   enzyme: malate dehydrogenase (NADP(+)), encoded by Zm00031ab040470
3. (S)-malate [in] => (S)-malate [out] (TRANS-RXN-225; location: cytosol to chloroplast stroma)
   no enzyme is linked to this step in the database
   follows step 4
4. (S)-malate + NAD+ <=> oxaloacetate + NADH + H+ (EC 1.1.1.37; MALATE-DEH-RXN)
   enzyme: (S)-malate dehydrogenase (NAD(+), oxaloacetate-forming), encoded by Zm00031ab043060, Zm00031ab047620, Zm00031ab061690, Zm00031ab077350, Zm00031ab139370, Zm00031ab164170, Zm00031ab186270, Zm00031ab230870, Zm00031ab308120, Zm00031ab316610, Zm00031ab341820, Zm00031ab358020, Zm00031ab388350
   follows step 1

Genes (14): Zm00031ab040470, Zm00031ab043060, Zm00031ab047620, Zm00031ab061690, Zm00031ab077350, Zm00031ab139370, Zm00031ab164170, Zm00031ab186270, Zm00031ab230870, Zm00031ab308120, Zm00031ab316610, Zm00031ab341820, Zm00031ab358020, Zm00031ab388350
